Organism: Arabidopsis thaliana
Source: MapMan bin assignment (MapMan store resource 532)

Genes assigned to this bin (1):
- ccmFC (cytochrome c biogenesis FC)

MapMan bin: Cellular respiration > oxidative phosphorylation > cytochrome c > CCM cytochrome c maturation system (system I) > apocytochrome-heme assembly complex > component CcmFc
Identifier: 2.4.4.2.3.1
Parent bin: Cellular respiration > oxidative phosphorylation > cytochrome c > CCM cytochrome c maturation system (system I) > apocytochrome-heme assembly complex
